Amino Acid Metabolism in Paenibacillus naphthalenovorans 32O Y
Subsystem of EMBL GEMs Paenibacillus naphthalenovorans 32O Y, a genome-scale metabolic model of Paenibacillus naphthalenovorans 32O Y. It holds 9 reactions and 6 genes.
The model file names no subsystems; reactions are grouped by the subsystem or pathway that their identifiers have in BiGG, VMH, KEGG or MetaCyc, so a group may be only a fragment of its pathway.

1. L-alanine dehydrogenase, EC 1.4.1.1
   L-Alanine + H2O + NAD+ -> H+ + NADH + Ammonium + Pyruvate  (cytosol)
   Genes: WP_054817989.1

2. Citramalate synthase
   Acetyl-CoA + H2O + Pyruvate -> CoA + H+ + Citramalate  (cytosol)
   Genes: WP_062407160.1

3. Citramalate dehydratase
   Citramalate <-> H2O + Citraconate  (cytosol)

4. 3-methylmalate hydratase, EC 4.2.1.35
   H2O + Citraconate <-> D-erythro-3-Methylmalate  (cytosol)

5. 3-methylmalate dehydrogenase, EC 1.1.1
   NAD+ + D-erythro-3-Methylmalate -> H+ + NADH + 2-methyl-3-oxosuccinate  (cytosol)
   Genes: WP_062409836.1

6. 2-methyl-3-oxosuccinate decarboxylation, EC 4.1.1.3
   H+ + 2-methyl-3-oxosuccinate -> 2-Oxobutanoate + CO2  (cytosol)
   Genes: none (spontaneous)

7. Glutamate synthase (Ferredoxin)
   2-Oxoglutarate + L-Glutamine + 2 H+ + Ferredoxin (reduced form 4:2) -> 2 L-Glutamate + Ferredoxin (oxidized form 4:2)  (cytosol)
   Genes: WP_062409925.1

8. Ornithine transacetylase, EC 2.3.1.35
   N2-Acetyl-L-ornithine + L-Glutamate <-> N-Acetyl-L-glutamate + Ornithine  (cytosol)
   Genes: WP_054817656.1 or WP_062407845.1

9. Phosphoserine:homoserine phosphotransferase
   L-Homoserine + O-Phospho-L-serine -> O-Phospho-L-homoserine + L-Serine  (cytosol)